Pathway: Cationic antimicrobial peptide (CAMP) resistance - Veillonella dispar
KEGG pathway vdn01503
Organism: Veillonella dispar (Prokaryotes > Bacteria > other Bacillota > Veillonella)
Genes are placed on KEGG's reference pathway by orthology. The organism may not use every step.
Class: Human Diseases > Drug resistance: antimicrobial

## Interactions and regulation (reference wiring, genes placed by orthology)
- lpxA activates KDO2-lipid A.

## Genes
- lytC_1 (NCTC11831_00590): N-acetylmuramoyl-L-alanine amidase LytC precursor [K01448; EC 3.5.1.28]
- lytC_2 (NCTC11831_00852): N-acetylmuramoyl-L-alanine amidase LytC precursor [K01448; EC 3.5.1.28]
- hhoB (NCTC11831_00383): Putative serine protease HhoB precursor [K04771; EC 3.4.21.107]
- bepF (NCTC11831_00938): Efflux pump periplasmic linker BepF [K03585]
- lpxA (NCTC11831_01405): Acyl-[acyl-carrier-protein]--UDP-N-acetylglucosamine O-acyltransferase [K00677; EC 2.3.1.129]
